A KEGG organism pathway
Organism: Apis florea (little honeybee) (Eukaryotes > Animals > Insects > Hymenoptera)
Derived from the reference map by orthology, which does not show that the pathway is active here.

[Genes]
fab1 (100872408): LOW QUALITY PROTEIN: putative 1-phosphatidylinositol 3-phosphate 5-kinase [K00921; EC 2.7.1.150]
LOC100863735 (100863735): lipase 3 [K01052; EC 3.1.1.13]
LOC100873029 (100873029): LOW QUALITY PROTEIN: lipase 1-like [K01052; EC 3.1.1.13]
LOC105735590 (105735590): lipase 3-like [K01052; EC 3.1.1.13]
Ppt2 (100864116): LOW QUALITY PROTEIN: lysosomal thioesterase PPT2 homolog [K01074; EC 3.1.2.22]
Ppt1 (100872751): palmitoyl-protein thioesterase 1 [K01074; EC 3.1.2.22]
100868632: arylsulfatase J isoform X1 [K01135; EC 3.1.6.12]
100869797: arylsulfatase B [K01135; EC 3.1.6.12]
100870628: arylsulfatase B-like [K01135; EC 3.1.6.12]
100871353: arylsulfatase B-like isoform X1 [K01135; EC 3.1.6.12]
Ids (100872830): LOW QUALITY PROTEIN: iduronate 2-sulfatase [K01136; EC 3.1.6.13]
100869769: N-acetylglucosamine-6-sulfatase [K01137; EC 3.1.6.14]
DNaseII (100864814): deoxyribonuclease-2-alpha [K01158; EC 3.1.22.1]
beta-Man (100866899): LOW QUALITY PROTEIN: beta-mannosidase [K01192; EC 3.2.1.25]
100871110: beta-glucuronidase [K01195; EC 3.2.1.31]
100869461: hyaluronidase [K01197; EC 3.2.1.35]
100864706: lysosomal acid glucosylceramidase [K01201; EC 3.2.1.45]
100864827: lysosomal acid glucosylceramidase [K01201; EC 3.2.1.45]
100868815: alpha-N-acetylgalactosaminidase [K01204; EC 3.2.1.49]
Naglu (100869726): LOW QUALITY PROTEIN: alpha-N-acetylglucosaminidase [K01205; EC 3.2.1.50]
Fuca (100865324): alpha-L-fucosidase [K01206; EC 3.2.1.51]
CtsL1 (100867082): cathepsin L1 [K01365; EC 3.4.22.15]
100865035: putative cysteine proteinase CG12163 isoform X2 [K01373; EC 3.4.22.41]
100865928: cathepsin O-like [K01374; EC 3.4.22.42]
cathD (100864550): lysosomal aspartic protease [K01379; EC 3.4.23.5]
Sgsh (100863428): N-sulphoglucosamine sulphohydrolase [K01565; EC 3.10.1.1]
VhaSFD (100868836): V-type H+-transporting ATPase subunit H [K02144]
100870173: V-type proton ATPase catalytic subunit A [K02145; EC 7.1.2.2]
VhaAC39-1 (100866373): V-type H+-transporting ATPase subunit d [K02146]
Vha55 (100865864): V-type H+-transporting ATPase subunit B [K02147]
Vha44 (100867977): V-type H+-transporting ATPase subunit C [K02148]
Vha36-1 (100868742): V-type H+-transporting ATPase subunit D [K02149]
Vha26 (100864776): V-type H+-transporting ATPase subunit E [K02150]
Vha14-1 (100869010): V-type H+-transporting ATPase subunit F [K02151]
Vha13 (100866994): V-type H+-transporting ATPase subunit G [K02152]
100870098: V-type H+-transporting ATPase subunit e [K02153]
Vha16 (100867892): V-type H+-transporting ATPase 16kDa proteolipid subunit [K02155]
LOC100871003 (100871003): V-type H+-transporting ATPase 21kDa proteolipid subunit [K03661]
100865627: V-type H+-transporting ATPase S1 subunit [K03662]
Lamtor3 (100868374): ragulator complex protein LAMTOR3 [K04370]
Chc (100869736): clathrin heavy chain [K04646]
100866813: mucolipin-3 [K04994]
ClC-b (100864401): H(+)\/Cl(-) exchange transporter 7 isoform X1 [K05016]
100867222: ABC transporter A family member 1 [K05648]
LOC100870636 (100870636): group XV phospholipase A2 isoform X1 [K06129; EC 3.1.1.5]
Lamp1 (100871482): lysosomal-associated membrane protein 1/2 [K06528]
Tor (100872449): serine/threonine-protein kinase mTOR [K07203; EC 2.7.11.1]
raptor (100868433): regulatory associated protein of mTOR [K07204]
Rab7 (100869721): Ras-related protein Rab-7A [K07897; EC 3.6.5.2]
Arl8 (100871369): ADP-ribosylation factor-like protein 8 [K07955]
Gnptab (100870794): N-acetylglucosamine-1-phosphotransferase subunits alpha/beta [K08239; EC 2.7.8.17]
Lst8 (100867414): target of rapamycin complex subunit LST8 [K08266]
Blos4 (100865821): biogenesis of lysosome-related organelles complex 1 subunit 4 [K08366]
Syx17 (100869184): syntaxin 17 [K08491]
Snap29 (100863557): synaptosomal-associated protein 29 [K08509]
Vamp7 (100869122): vesicle-associated membrane protein 7 [K08515]
LOC105734751 (105734751): vesicle-associated membrane protein 7 [K08515]
100863962: cation-dependent mannose-6-phosphate receptor [K10089]
LOC100867903 (100867903): heparan-alpha-glucosaminide N-acetyltransferase isoform X1 [K10532; EC 2.3.1.78]
LOC100872232 (100872232): heparan-alpha-glucosaminide N-acetyltransferase-like isoform X1 [K10532; EC 2.3.1.78]
AP-2alpha (100863727): AP-2 complex subunit alpha [K11824]
AP-2mu (100867711): AP-2 complex subunit mu-1 [K11826]
AP-2sigma (100870803): AP-2 complex subunit sigma-1 [K11827]
Picot (100869029): LOW QUALITY PROTEIN: putative inorganic phosphate cotransporter [K12301]
MFS10 (100869908): sialin isoform X2 [K12301]
Cln7 (100872801): major facilitator superfamily domain-containing protein 8 isoform X1 [K12307]
100870050: beta-galactosidase [K12309; EC 3.2.1.23]
LManII (100871980): LOW QUALITY PROTEIN: lysosomal alpha-mannosidase [K12311; EC 3.2.1.24]
100864817: lysosomal alpha-glucosidase [K12316; EC 3.2.1.20]
LOC100870668 (100870668): sphingomyelin phosphodiesterase isoform X2 [K12350; EC 3.1.4.12]
Hexo1 (100868237): chitooligosaccharidolytic beta-N-acetylglucosaminidase [K12373; EC 3.2.1.52]
100872279: beta-hexosaminidase subunit beta-like [K12373; EC 3.2.1.52]
Sap-r (100866225): saposin [K12382]
100868857: NPC intracellular cholesterol transporter 1 homolog 1b-like [K12385]
Npc1a (100870824): NPC intracellular cholesterol transporter 1 isoform X1 [K12385]
Ctns (100869660): cystinosin [K12386]
Cln3 (100866232): battenin [K12389]
AP-1gamma (100869233): AP-1 complex subunit gamma-1 [K12391]
AP-1-2beta (100865135): AP-1 complex subunit beta-1 [K12392]
AP-1mu (100871444): AP-1 complex subunit mu [K12393]
AP-1sigma (100865553): AP-1 complex subunit sigma 1/2 [K12394]
garnet (100870356): AP-3 complex subunit delta [K12396]
rb (100864067): AP-3 complex subunit beta [K12397]
carmine (100863521): AP-3 complex subunit mu [K12398]
or (100872874): AP-3 complex subunit sigma [K12399]
Gga (100863029): ADP-ribosylation factor-binding protein GGA [K12404]
100867736: NPC intracellular cholesterol transporter 2 [K13443]
Npc2b (100868255): NPC intracellular cholesterol transporter 2 homolog a [K13443]
100868766: MD-2-related lipid-recognition protein [K13443]
100869454: NPC intracellular cholesterol transporter 2 homolog a [K13443]
100863239: LOW QUALITY PROTEIN: formylglycine-generating enzyme [K13444; EC 1.8.3.7]
100864540: proton-coupled amino acid transporter-like protein pathetic [K14209]
100865439: LOW QUALITY PROTEIN: proton-coupled amino acid transporter 1 [K14209]
path (100866568): proton-coupled amino acid transporter-like protein pathetic [K14209]
100868767: proton-coupled amino acid transporter-like protein pathetic [K14209]
100869367: proton-coupled amino acid transporter-like protein CG1139 [K14209]
100871993: proton-coupled amino acid transporter-like protein CG1139 [K14209]
105736976: proton-coupled amino acid transporter-like protein CG1139 [K14209]
100864714: venom acid phosphatase Acph-1-like [K14410; EC 3.1.3.2]
100870581: LOW QUALITY PROTEIN: prostatic acid phosphatase [K14410; EC 3.1.3.2]
Acph-1 (100872379): venom acid phosphatase Acph-1 [K14410; EC 3.1.3.2]
100869192: sodium-coupled neutral amino acid transporter 9 homolog isoform X2 [K14995]
Ent1 (100870089): equilibrative nucleoside transporter 3 isoform X1 [K15014]
PRAS40 (100868602): proline-rich AKT1 substrate 1 [K16184]
RagA-B (100868870): Ras-related GTP-binding protein A/B [K16185]
RagC-D (100872966): Ras-related GTP-binding protein C/D [K16186]
Lamtor5 (100869193): ragulator complex protein LAMTOR5 [K16344]
Blos2 (100872916): biogenesis of lysosome-related organelles complex 1 subunit 2 [K16750]
Tpcn1 (100864184): two pore calcium channel protein 1 isoform X1 [K16896]
Vps26 (100867318): vacuolar protein sorting-associated protein 26A/B [K18466]
Vps29 (100868749): vacuolar protein sorting-associated protein 29 [K18467]
LOC100868882 (100868882): vacuolar protein sorting-associated protein 35 [K18468]
SPG11 (100872208): spatacsin [K19026]
Sptz (100863422): zinc finger FYVE domain-containing protein 26 [K19027]
100864476: lipopolysaccharide-induced tumor necrosis factor-alpha factor homolog [K19363]
Vps13 (100863814): LOW QUALITY PROTEIN: vacuolar protein sorting-associated protein 13 [K19525]
Snapin (100870065): SNARE-associated protein Snapin [K20002]
LOC100870407 (100870407): oxysterol-binding protein-related protein 1/2 [K20174]
Vps11 (100869151): vacuolar protein sorting-associated protein 11 [K20179]
Vps16A (100872753): vacuolar protein sorting-associated protein 16 [K20180]
dor (100864444): vacuolar protein sorting-associated protein 18 [K20181]
car (100868405): vacuolar protein sorting-associated protein 33A [K20182]
Vps39 (100869932): Vam6/Vps39-like protein vacuolar protein sorting-associated protein 39 [K20183]
lt (100863412): vacuolar protein sorting-associated protein 41 [K20184]
Blos1 (100868942): biogenesis of lysosome-related organelles complex 1 subunit 1 [K20185]
Pldn (100867092): biogenesis of lysosome-related organelles complex 1 subunit 6 [K20188]
Dysb (100865246): dysbindin [K20189]
Lamtor1 (100866763): ragulator complex protein LAMTOR1 [K20397]
Lamtor2 (100866003): ragulator complex protein LAMTOR2 [K20398]
Lamtor4 (100867204): ragulator complex protein LAMTOR4 [K20399]
Tti1 (100868170): LOW QUALITY PROTEIN: TELO2-interacting protein 1 homolog [K20403]
Osbp (100867947): oxysterol-binding protein 1 [K20456]
100871132: KxDL motif-containing protein 1 [K20818]
BORCS5 (100869788): BLOC-1 related complex subunit 5 [K20819]
BORCS6 (100862954): BLOC-1 related complex subunit 6 [K20820]
BORCS7 (100866817): BLOC-1 related complex subunit 7 [K20821]
105736023: BLOC-1 related complex subunit 8 [K20822]
Mvl (100870191): protein Malvolio isoform X2 [K21398]
FIG4 (100869968): phosphatidylinositol 3,5-bisphosphate 5-phosphatase [K22913; EC 3.1.3.-]
Plekhm1 (100865126): pleckstrin homology domain-containing family M member 1 [K23282]
Rbcn-3A (100865539): rabconnectin-3a [K24155]
rogdi (100870026): protein rogdi [K24628]
Rbcn-3B (100870918): rabconnectin-3b [K24738]
mtd (100869237): nuclear receptor coactivator 7 [K25442]
anchor (100871727): lysosomal cholesterol signaling protein [K28455]

This pathway is Lysosome - Apis florea (little honeybee).
KEGG pathway aflr04142
Class: Cellular Processes > Transport and catabolism
